A KEGG organism pathway
Organism: Punctularia strigosozonata (Eukaryotes > Fungi > Basidiomycetes > Agaricomycetes)
Genes are placed on KEGG's reference pathway by orthology. The organism may not use every step.

## Reaction sequence 1
Step 1: Acetyl-CoA + Oxaloacetate <=> Citrate. Citrate + CoA <=> Acetyl-CoA + H2O + Oxaloacetate (R00351, EC 2.3.3.1). Catalysed by citrate synthase: PUNSTDRAFT_55276, PUNSTDRAFT_127177, PUNSTDRAFT_143212.
Step 2: Citrate <=> cis-Aconitate. Citrate <=> cis-Aconitate + H2O (R01325, EC 4.2.1.3). Catalysed by aconitate hydratase: PUNSTDRAFT_75110.
Step 3: cis-Aconitate <=> Isocitrate. Isocitrate <=> cis-Aconitate + H2O (R01900, EC 4.2.1.3). Catalysed by aconitate hydratase: PUNSTDRAFT_75110.
Step 4: Isocitrate => Glyoxylate. Isocitrate <=> Succinate + Glyoxylate (R00479, EC 4.1.3.1). Catalysed by isocitrate/methylisocitrate lyase: PUNSTDRAFT_56739, PUNSTDRAFT_82372.
Step 5: Acetyl-CoA + Glyoxylate <=> (S)-Malate. (S)-Malate + CoA <=> Acetyl-CoA + H2O + Glyoxylate (R00472, EC 2.3.3.9). Catalysed by malate synthase: PUNSTDRAFT_50403.
Step 6: (S)-Malate <=> Oxaloacetate. (S)-Malate + NAD+ <=> Oxaloacetate + NADH + H+ (R00342, EC 1.1.1.37). Catalysed by malate dehydrogenase: PUNSTDRAFT_146731, PUNSTDRAFT_54756.

## Reaction sequence 2 (genes listed for only part of it)
Step 1: D-Ribulose 1,5-bisphosphate => 2-Phosphoglycolate + 3-Phospho-D-glycerate. Reaction R03140. No gene is listed for this step.
Step 2: 2-Phosphoglycolate => Glycolate. Reaction R01334. No gene is listed for this step.
Step 3: Glycolate + Oxygen <=> Glyoxylate + Hydrogen peroxide. Reaction R00475. No gene is listed for this step.
Step 4: Hydrogen peroxide => Oxygen. 2 Hydrogen peroxide <=> Oxygen + 2 H2O (R00009, EC 1.11.1.6). Catalysed by catalase: PUNSTDRAFT_61758, PUNSTDRAFT_56843.
Step 5: From the product of step 3: Glyoxylate + L-Glutamate => 2-Oxoglutarate + Glycine. Glycine + 2-Oxoglutarate <=> Glyoxylate + L-Glutamate (R00372, EC 2.6.1.44). Catalysed by alanine-glyoxylate transaminase / serine-glyoxylate transaminase / serine-pyruvate transaminase: PUNSTDRAFT_54445.
- Alternative to step 5: Glyoxylate => Glycine. L-Alanine + Glyoxylate <=> Pyruvate + Glycine (R00369, EC 2.6.1.44). Catalysed by alanine-glyoxylate transaminase / serine-glyoxylate transaminase / serine-pyruvate transaminase: PUNSTDRAFT_54445.
Step 6: Glycine => L-Serine. 5,10-Methylenetetrahydrofolate + Glycine + H2O <=> Tetrahydrofolate + L-Serine (R00945, EC 2.1.2.1). Catalysed by glycine hydroxymethyltransferase: PUNSTDRAFT_52360.
Step 7: L-Serine + Glyoxylate <=> Hydroxypyruvate + Glycine (R00588, EC 2.6.1.45). Catalysed by alanine-glyoxylate transaminase / serine-glyoxylate transaminase / serine-pyruvate transaminase: PUNSTDRAFT_54445.
Step 8: Hydroxypyruvate => D-Glycerate. D-Glycerate + NAD+ <=> Hydroxypyruvate + NADH + H+ (R01388, EC 1.1.1.26, 1.1.1.81). Catalysed by glyoxylate reductase: PUNSTDRAFT_115244; glyoxylate/hydroxypyruvate reductase: PUNSTDRAFT_102598. Alternatively: D-Glycerate + NADP+ <=> Hydroxypyruvate + NADPH + H+ (R01392, EC 1.1.1.79, 1.1.1.81). Catalysed by glyoxylate/hydroxypyruvate reductase: PUNSTDRAFT_102598.
Step 9: D-Glycerate => 3-Phospho-D-glycerate. ATP + D-Glycerate <=> ADP + 3-Phospho-D-glycerate (R01514, EC 2.7.1.31). Catalysed by D-glycerate 3-kinase: PUNSTDRAFT_105817.
Step 10: From the product of step 7: Glycine => Ammonia. Glycine + Tetrahydrofolate + NAD+ <=> 5,10-Methylenetetrahydrofolate + Ammonia + CO2 + NADH + H+ (R01221, EC 1.4.1.27). Catalysed by glycine cleavage system P protein (glycine dehydrogenase): PUNSTDRAFT_57767; dihydrolipoyl dehydrogenase: PUNSTDRAFT_146982; glycine cleavage system T protein (aminomethyltransferase): PUNSTDRAFT_127644; glycine cleavage system H protein: PUNSTDRAFT_79401.

## Further reactions
- Acetyl-CoA => Acetoacetyl-CoA. 2 Acetyl-CoA <=> CoA + Acetoacetyl-CoA (R00238, EC 2.3.1.9). Catalysed by acetyl-CoA C-acetyltransferase: PUNSTDRAFT_119608, PUNSTDRAFT_133900.
- Formate <=> CO2. Formate + NAD+ <=> H+ + CO2 + NADH (R00519, EC 1.17.1.9). Catalysed by formate dehydrogenase: PUNSTDRAFT_124965.
- Oxalate => Oxalyl-CoA. ATP + Oxalate + CoA <=> AMP + Diphosphate + Oxalyl-CoA (R01558, EC 6.2.1.8). Catalysed by oxalate---CoA ligase: PUNSTDRAFT_139959.
- Glycolate <=> Glyoxylate. Glycolate + NADP+ <=> Glyoxylate + NADPH + H+ (R00465, EC 1.1.1.79). Catalysed by glyoxylate/hydroxypyruvate reductase: PUNSTDRAFT_102598.
- Glycolate <=> Glyoxylate. Glycolate + NAD+ <=> Glyoxylate + NADH + H+ (R00717, EC 1.1.1.26). Catalysed by glyoxylate reductase: PUNSTDRAFT_115244.
- L-Glutamate => L-Glutamine. ATP + L-Glutamate + Ammonia <=> ADP + Orthophosphate + L-Glutamine (R00253, EC 6.3.1.2). Catalysed by glutamine synthetase: PUNSTDRAFT_119432, PUNSTDRAFT_135845.
- Acetate => Acetyl-CoA. ATP + Acetate + CoA <=> AMP + Diphosphate + Acetyl-CoA (R00235, EC 6.2.1.1). Catalysed by acetyl-CoA synthetase: PUNSTDRAFT_56876.
- 4-Hydroxy-2-oxoglutarate <=> Pyruvate + Glyoxylate (R00470, EC 4.1.3.16). Catalysed by 4-hydroxy-2-oxoglutarate aldolase: PUNSTDRAFT_70957, PUNSTDRAFT_52021.
- N-Formylderivatives => Formate. Formamide + H2O <=> Formate + Ammonia (R00524, EC 3.5.1.49). Catalysed by formamidase: PUNSTDRAFT_77214.

This pathway is Glyoxylate and dicarboxylate metabolism - Punctularia strigosozonata.
KEGG pathway psq00630
Class: Metabolism > Carbohydrate metabolism

## Modules complete in this genome
- Glyoxylate cycle (M00012)
- Glycine cleavage system (M00621)
